Organism: Aquilegia oxysepala
Source: MapMan bin assignment (PLAZA 5.0)

Genes assigned to this bin (1):
- Aqoxy1G00447

MapMan bin: Cytoskeleton organisation > microtubular network > microtubule Tubulin heterodimer formation > gamma-Tubulin Ring Complex (gamma-TuRC) > regulatory component GCP-WD/NEDD1
Identifier: 20.1.2.1.7
Parent bin: Cytoskeleton organisation > microtubular network > microtubule Tubulin heterodimer formation > gamma-Tubulin Ring Complex (gamma-TuRC)
